Organism: Homo sapiens

Components:
1. XRCC5 (DNA repair protein Ku80, UniProt P13010)
2. WRN (Bifunctional 3'-5' exonuclease/ATP-dependent helicase WRN, UniProt Q14191)
3. C6orf136 (Uncharacterized protein C6orf136, UniProt Q5SQH8)
4. PAXX (Protein PAXX, UniProt Q9BUH6)

hu.MAP: huMAP3_10639.1
Evidence: machine learning method evidence used in automatic assertion (ECO:0008004)

Complex: Predicted complex C6orf136-PAXX-WRN-XRCC5
Complex Portal accession: CPX-14338